O-Antigen repeat unit biosynthesis - Treponema vincentii
KEGG pathway trz00542
Organism: Treponema vincentii (Prokaryotes > Bacteria > Spirochaetota > Treponema)
Derived from the reference map by orthology, which does not show that the pathway is active here.
Class: Metabolism > Glycan biosynthesis and metabolism

[Genes]
- GWP43_05320: undecaprenyl/decaprenyl-phosphate alpha-N-acetylglucosaminyl 1-phosphate transferase [K02851; EC 2.7.8.33, 2.7.8.35]
